1206721.4 (emmamglass/ProbioticsAndWomensHealth), a genome-scale metabolic model of Nocardia asiatica NBRC 100129: subsystems with one or two reactions
The model file names no subsystems; reactions are grouped by the subsystem or pathway that their identifiers have in BiGG, VMH, KEGG or MetaCyc, so a group may be only a fragment of its pathway.
Gene identifiers with a prefix, such as noz:DMB37_33035, appear to be sequence matches in KEGG and can belong to other species.

1. Carbonic acid hydro-lyase, EC 4.2.1.1
   H2CO3 + H+ ⇌ H2O + CO2  (cytosol)
   Genes: noz:DMB37_33035 or noz:DMB37_40285 or nod:FOH10_18095 or sur:STAUR_2177 or ntp:CRH09_23465 or noz:DMB37_07955 or alg:AQULUS_11450 or noz:DMB37_23380 or nad:NCTC11293_02192
Subsystem: cyanate degradation

1. ATP:molybdopterin adenylyltransferase, EC 2.7.7.75
   Molybdopterin + ATP ⇌ 5'-O-{[({[(5aR,8R,9aR)-2-amino-4-oxo-6-sulfanyl-7-sulfido-3,5,5a,8,9a,10-hexahydro-4H-pyrano[3,2-g]pteridin-8-yl]methoxy}phosphinato)oxy]phosphinato}adenosine + PPi  (cytosol)
   Genes: tmai:FVE67_01510 or toc:Toce_0276 or rpne:NCTC8284_03738 or cfm:BJL90_13390
2. Adenylyl-Molybdopterin:Molybdate Molybdate Transferase (Amp-Forming), EC 2.10.1.1
   Molybdate + H+ + 5'-O-{[({[(5aR,8R,9aR)-2-amino-4-oxo-6-sulfanyl-7-sulfido-3,5,5a,8,9a,10-hexahydro-4H-pyrano[3,2-g]pteridin-8-yl]methoxy}phosphinato)oxy]phosphinato}adenosine ⇌ Mo-molybdopterin + H2O + AMP  (cytosol)
   Genes: aai:AARI_04680 or iva:Isova_2221 or noz:DMB37_13395 or nbr:O3I_037455 or lxl:KDY119_02433 or nbr:O3I_032400
Subsystem: molybdenum cofactor biosynthesis

1. Atech2, EC 4.2.1.119, 4.2.1.17, 4.2.1.55
   3-Hydroxybutanoyl-CoA ⇌ H2O + Crotonyl-CoA  (cytosol)
   Genes: noz:DMB37_24755 or nfr:ERS450000_03402 or noz:DMB37_23085 or noz:DMB37_11080 or noz:DMB37_08250 or nfa:NFA_5100 or cwo:Cwoe_3837 or noz:DMB37_19370 or ncy:NOCYR_0541 or nod:FOH10_01020 or nfr:ERS450000_03754 or dex:HWD60_13890 or noz:DMB37_27015 or nfr:ERS450000_04545 or ncy:NOCYR_2331 or nno:NONO_c40380 or noz:DMB37_27000
Subsystem: unsaturated, even numbered fatty acid beta-oxidation

1. N-(5-Amino-5-Carboxypentanoyl)-L-Cysteinyl-D-Valine Synthase, EC 6.3.2.26
   L-2-Aminoadipate + H2O + 3 ATP + L-Cysteine + L-Valine → ACV + 3 PPi + 3 AMP + 6 H+  (cytosol)
   Genes: psuu:Psuf_059700 or sct:SCAT_5684
2. cephalosporin C:oxygen oxidoreductase (deaminating), EC 1.4.3.3
   Cephalosporin C + H2O + O2 → 7-(5-Carboxyl-5-oxopentanyl)aminocephalosporinate + NH3 + H2O2  (cytosol)
   Genes: nah:F5544_20745
Subsystem: Penicillin and cephalosporin biosynthesis

1. D-Arabinose-5-Phosphate Aldose-Ketose-Isomerase, EC 5.3.1.13
   D-Ribulose5-phosphate ⇌ D-Arabinose5-phosphate  (cytosol)
   Genes: hals:D7D81_04350 or sros:BBH56_06995
Subsystem: superpathway of (Kdo)2-lipid A biosynthesis

1. Atp:3'-Dephospho-Coa 5-Triphosphoribosyltransferase, EC 2.4.2.52, 2.7.8.25
   ATP + Dephospho-CoA ⇌ 2'-(5''-triphosphoribosyl)-3'-dephospho-CoA + Adenine  (cytosol)
   Genes: auh:AWM75_07060
Subsystem: citrate lyase activation

1. R07385, EC 3.1.4.4
   Plasmenylethanolamine + H2O ⇌ Aminoethanol + 2-Acyl-1-(1-alkenyl)-sn-glycero-3-phosphate + H+  (cytosol)
   Genes: rsp:RSP_0113 or bue:BRPE67_BCDS02640 or noc:Noc_1912
2. Plasmenylethanolamine ethanolamine phosphohydrolase, EC 3.1.4.3
   H2O + Plasmenylethanolamine ⇌ 1-Alkenyl-2-acylglycerol + H+ + Phosphoethanolamine  (cytosol)
   Genes: amq:AMETH_4401
Subsystem: Ether lipid metabolism

1. Pyruvate Dehydrogenase, EC 1.2.1.-, 1.2.1.M10, 1.2.4.1
   NAD + CoA + Pyruvate ⇌ NADH + CO2 + Acetyl-CoA  (cytosol)
   Genes: dru:Desru_3401 or aak:AA2016_5921 or nah:F5544_14400 or tbh:Tbon_11270 or nod:FOH10_15075 or neo:CYG48_08060 or noz:DMB37_26880 or noz:DMB37_18295 or nsr:NS506_04414 or noz:DMB37_26875 or vmo:VMUT_1161 or lmoi:VV02_03290 or nbr:O3I_005965 or nod:FOH10_15080 or rha:RHA1_ro00542
Subsystem: pyruvate fermentation to acetate and lactate I

1. 2-Oxoglutarate dehydrogenase complex, EC 1.2.1.M9, 1.2.4.2, 1.8.1.4
   NAD + CoA + 2-Oxoglutarate ⇌ NADH + CO2 + Succinyl-CoA  (cytosol)
   Genes: dru:Desru_3401 or bsd:BLASA_3982 or ncy:NOCYR_1805 or tbh:Tbon_11270 or neo:CYG48_08060 or noz:DMB37_18295
Subsystem: superpathway of cytosolic glycolysis (plants), pyruvate dehydrogenase and TCA cycle

1. acetyl-CoA:demethylphosphinothricin N-acetyltransferase, EC 2.3.1.-, 2.3.1.183
   Demethylphosphinothricin + Acetyl-CoA ⇌ CoA + H+ + N-Adpt  (cytosol)
   Genes: sxi:SXIM_43020 or mmw:Mmwyl1_0488
2. N-acetyldemethylphosphinothricin:L-alanine:L-alanine ligase(AMP-forming)
   N-Adpt + H2O + 3 ATP + 2 L-Alanine ⇌ N-Acetyldemethylphosphinothricin tripeptide + 3 PPi + 3 AMP + 6 H+  (cytosol)
   Genes: ag:CAJ14039
Subsystem: Phosphonate and phosphinate metabolism

1. 4-Hydroxyacetophenone Monooxygenase, EC 1.14.13.84
   4'-Hydroxyacetophenone + NADPH + O2 → 4-Hydroxyphenylacetate + H2O + NADP  (cytosol)
   Genes: nno:NONO_c26820 or fri:FraEuI1c_2106
2. 2,4'-dihydroxyacetophenone oxidoreductase (C-C-bond-cleaving), EC 1.13.11.41
   Resacetophenone + O2 → Formate + 2 H+ + 4-Hydroxybenzoate  (cytosol)
   Genes: spht:K426_16020
Subsystem: Bisphenol degradation

1. Gallate:oxygen 3,4-oxidoreductase (decyclizing), EC 1.13.11.3
   Gallate + O2 → 2-Pyrone-4,6-dicarboxylate + H2O + H+  (cytosol)
   Genes: teh:GKE56_05650 or rag:B739_1836 or gcr:GcLGCM259_0339
Subsystem: gallate degradation II

1. (S)-3-Hydroxybutanoyl-CoA:NADP+ oxidoreductase, EC 1.1.1.157, 1.1.1.36
   3-Hydroxybutanoyl-CoA + NADP ⇌ NADPH + H+ + Acetoacetyl-CoA  (cytosol)
   Genes: nfa:NFA_52290 or nsr:NS506_02286
Subsystem: acetyl-CoA fermentation to butanoate II

1. Glu-Trna(Gln):L-Glutamine Amido-Ligase(Adp-Forming), EC 6.3.5.7
   Glu-tRNA(Gln) + H2O + ATP + L-Glutamine ⇌ Gln-tRNA(Gln) + ADP + Phosphate + L-Glutamate + H+  (cytosol)
   Genes: nbr:O3I_030455 or noz:DMB37_10925 or ncy:NOCYR_3989 or nbr:O3I_031940
2. Asp-tRNA(Asn):L-glutamine amido-ligase (ADP-forming), EC 6.3.5.6
   Asn-tRNA(Asn) + ADP + Phosphate + L-Glutamate + 2 H+ ⇌ Asp-tRNA(Asn) + H2O + ATP + L-Glutamine  (cytosol)
   Genes: nbr:O3I_030455 or noz:DMB37_10925 or ncy:NOCYR_3989 or nbr:O3I_031940
Subsystem: Aminoacyl-tRNA biosynthesis

1. Propionate--Coa Ligase, EC 6.2.1.1, 6.2.1.17
   Propionate + ATP + CoA → PPi + AMP + H+ + Propionyl-CoA  (cytosol)
   Genes: nbr:O3I_003740 or lok:Loa_02491 or mhd:Marky_1817 or sacc:EYD13_19960 or nbr:O3I_031205 or nod:FOH10_15085
Subsystem: beta-alanine biosynthesis II

1. FMN reductase, EC 1.5.1.-, 1.5.1.29, 1.5.1.38
   NADPH + FMN + H+ ⇌ NADP + FMNH2  (cytosol)
   Genes: pbv:AR543_04585 or nbr:O3I_040505 or cpl:Cp3995_0072 or nah:F5544_08225
2. FMNH2:NAD+ oxidoreductase, EC 1.5.1.-, 1.5.1.29, 1.5.1.39
   NAD + FMNH2 ⇌ NADH + FMN + H+  (cytosol)
   Genes: lde:LDBND_1905 or cpl:Cp3995_0072
Subsystem: Butirosin and neomycin biosynthesis

1. S-(Hydroxymethyl)Mycothiol:Nad+ Oxidoreductase, EC 1.1.1.306
   (1S,2R,3R,4S,5S,6R)-2,3,4,5,6-pentahydroxycyclohexyl 2-{[N-acetyl-S-(hydroxymethyl)-L-cysteinyl]amino}-2-deoxy-alpha-D-glucopyranoside + NAD ⇌ S-Formylmycothiol + NADH + H+  (cytosol)
   Genes: bfa:Bfae_21860 or asd:AS9A_2336 or noz:DMB37_10245 or amq:AMETH_3767
Subsystem: methanol oxidation to carbon dioxide

1. S-sulfanylglutathione:oxygen oxidoreductase, EC 1.13.11.18
   S-Sulfanylglutathione + H2O + O2 → GSH + H+ + Sulfite  (cytosol)
   Genes: hyn:F9K07_05350
Subsystem: sulfide oxidation III (persulfide dioxygenase)

1. GDPmannose:dolichyl-phosphate O-beta-D-mannosyltransferase, EC 2.4.1.83
   Dolichyl phosphate + H+ + GDP-mannose ⇌ Dolichyl phosphate D-mannose + GDP  (cytosol)
   Genes: wwe:P147_WWE3C01G0083 or nah:F5544_22555 or nph:NP_4658A or ncy:NOCYR_0622 or oai:OLEAN_C32750
2. Dolichyl-phosphate beta-glucosyltransferase, EC 2.4.1.117
   UDP-glucose + H+ + Dolichyl phosphate ⇌ Dolichyl beta-D-glucosyl phosphate + UDP  (cytosol)
   Genes: micb:MicB006_2030
Subsystem: N-Glycan biosynthesis

1. R05506, EC 2.3.1.-, 2.3.1.16
   Benzoyl acetyl-CoA + CoA ⇌ Benzoyl-CoA + Acetyl-CoA  (cytosol)
   Genes: noz:DMB37_20165 or nbr:O3I_032645 or shy:SHJG_1758 or nad:NCTC11293_01770 or nfa:NFA_46060
Subsystem: Ethylbenzene degradation

1. flaviolin,NADPH:oxygen oxidoreductase, EC 1.14.21.7
   2 Flaviolin + NADPH + O2 + H+ → 3,8'-Biflaviolin + 2 H2O + NADP  (cytosol)
   Genes: sgs:AVL59_31510 or sgd:ELQ87_04520 or sgd:ELQ87_33735
2. flaviolin,NADPH:oxygen oxidoreductase, EC 1.14.21.7
   2 Flaviolin + NADPH + O2 + H+ → 3,3'-Biflaviolin + 2 H2O + NADP  (cytosol)
   Genes: sgs:AVL59_31510 or sgd:ELQ87_04520 or sgd:ELQ87_33735
Subsystem: flaviolin dimer and mompain biosynthesis

1. L-Lysine:2-oxoglutarate 6-aminotransferase, EC 2.6.1.36
   L-Lysine + 2-Oxoglutarate ⇌ 2-Aminoadipate 6-semialdehyde + L-Glutamate  (cytosol)
   Genes: nbr:O3I_005745
Subsystem: L-lysine degradation VI

1. N-(6-Aminohexanoyl)-6-aminohexanoate amidohydrolase, EC 3.5.1.46
   N-(6-Aminohexanoyl)-6-aminohexanoate + H2O ⇌ 2 Epsilcapramine  (cytosol)
   Genes: arr:ARUE_c40930
Subsystem: nylon-6 oligomer degradation

1. Salicylate Nadh Oxygen Oxidoreductase 1 Hydroxylating Decarboxylating, EC 1.14.13.1
   SALC + NADH + O2 + 2 H+ → Catechol + H2O + NAD + CO2  (cytosol)
   Genes: rhz:RHPLAN_08190 or kphy:AOZ06_25570 or prv:G7070_14445 or noz:DMB37_30695 or ntp:CRH09_31030
Subsystem: Dioxin degradation

1. Acyl-Coa:Malonyl-Coa C-Acyltransferase (Decarboxylating, Oxoacyl-Reducing, Thioester-Hydrolysing And Cyclizing), EC 2.3.1.165
   NADPH + Acetyl-CoA + 3 H+ + 3 Malonyl-CoA → 6-Methylsalicylate + H2O + NADP + 4 CoA + 3 CO2  (cytosol)
   Genes: ag:AAZ77673 or mcab:HXZ27_20980
Subsystem: patulin biosynthesis

1. rxn04476
   dTDP-3-amino-2,3,6-trideoxy-D-threo-hexopyranos-4-ulose + S-Adenosyl-L-methionine → dTDP-3-amino-2,3,6-trideoxy-C-methyl-D-erythro-hexopyranos-4-ulose + S-Adenosyl-homocysteine + H+  (cytosol)
   Genes: ahm:TL08_05820 or sfi:SFUL_5278
Subsystem: Biosynthesis of vancomycin group antibiotics

1. rxn06905, EC 3.7.1.-
   6-Oxo-2-hydroxy-7-(4'-chlorophenyl)-3,8,8-trichloroocta-2E,4E,7E- trienoate + H2O → 2-(4'-Chlorophenyl)-3,3-dichloropropenoate + 2-Hydroxy-3-chloropenta-2,4-dienoate + H+  (cytosol)
   Genes: ag:BAM76235
Subsystem: DDT degradation

1. Isochorismate Pyruvate-Lyase (Salicylate-Forming), EC 4.2.99.21
   Isochorismate → Pyruvate + SALC  (cytosol)
   Genes: nbr:O3I_003490 or amr:AM1_2333 or nno:NONO_c49360
2. (2S,3S)-2,3-dihydro-2,3-dihydroxybenzoate:NAD+ oxidoreductase, EC 1.3.1.28
   2,3-Dihydroxy-2,3-dihydrobenzoate + NAD → NADH + H+ + 2,3-Dihydroxybenzoate  (cytosol)
   Genes: lab:LA76x_2598
Subsystem: Biosynthesis of siderophore group nonribosomal peptides

1. O3-Acetyl-L-serine acetate-lyase (adding hydrogen sulfide), EC 2.5.1.47
   O-Acetyl-L-serine + Selenide ⇌ Acetate + Selenocysteine  (cytosol)
   Genes: nfr:ERS450000_04736 or nfa:PNF1_240 or pfla:Pflav_073950
Subsystem: superpathway of seleno-compound metabolism

1. S-Methyl-5'-Thioadenosine Amidohydrolase, EC 3.5.4.31
   H2O + H+ + 5-Methylthioadenosine ⇌ 5'-Deoxy-5'-methylthioinosine + NH3  (cytosol)
   Genes: mnv:MNVI_29730
Subsystem: S-methyl-5'-thioadenosine degradation III

1. 4-amino-5-aminomethyl-2-methylpyrimidine aminohydrolase, EC 3.5.99.2
   NH3 + Toxopyrimidine → (4-amino-2-methylpyrimidin-5-yl)methanaminium + H2O + H+  (cytosol)
   Genes: noz:DMB37_30555
Subsystem: base-degraded thiamine salvage

1. octanoyl-[acp]:protein N6-octanoyltransferase, EC 2.3.1.181
   Apoprotein + Octanoyl-ACP ⇌ Protein N6-(octanoyl)lysine + H+ + ACP  (cytosol)
   Genes: noz:DMB37_31865 or nah:F5544_33120
Subsystem: Lipoic acid metabolism

1. 7alpha,12alpha-dihydroxy-3-oxochol-4-enoate hydro-lyase, EC 4.2.1.106
   7alpha,12alpha-Dihydroxy-3-oxochol-4-enoate → 12alpha-Hydroxy-3-oxochola-4,6-dienoate + H2O  (cytosol)
   Genes: ag:AAC45413
Subsystem: bile acid 7alpha-dehydroxylation

1. Udp-N-Acetyl-D-Glucosamine:Undecaprenyl-Phosphate N-Acetyl-D-Glucosamine Phosphotransferase, EC 2.7.8.33
   UDP-N-acetylglucosamine + Undecaprenylphosphate ⇌ Undecaprenyl diphospho N-acetyl-glucosamine + UMP  (cytosol)
   Genes: nbr:O3I_006230 or gur:Gura_3046
Subsystem: enterobacterial common antigen biosynthesis

1. Cmp-3-Deoxy-D-Manno-Oct-2-Ulosonate:(Kdo)2-Lipid Iva 3-Deoxy-D-Manno-Oct-2-Ulosonate Transferase [(2->8) Glycosidic Bond-Forming], EC 2.4.99.14
   CMP-KDO + kdo2-lipid iva ⇌ Kdo3-lipid IVA + CMP + H+  (cytosol)
   Genes: hhl:Halha_2401
Subsystem: Kdo transfer to lipid IVA III (Chlamydia)

1. 4-(Ethylamino)-2-Hydroxy-6-(Isopropylamino)-1,3,5-Triazine Ethylaminohydrolase, EC 3.5.4.43, 3.5.99.3
   Hydroxyatrazine + H2O + H+ ⇌ N-Isopropylammelide + Ethylamine  (cytosol)
   Genes: lit:FPZ52_15265
2. 4-(Ethylamino)-2-Hydroxy-6-(Isopropylamino)-1,3,5-Triazine Ethylaminohydrolase, EC 3.5.99.3
   2-Chloro-4-hydroxy-6-amino-1,3,5-triazine + H2O ⇌ Ammelide + H+ + Cl-  (cytosol)
   Genes: lit:FPZ52_15265
Subsystem: Atrazine degradation

1. 3-alpha(S)-Strictosidine tryptamine-lyase, EC 4.3.3.2
   Secologanin + Tryptamine → Strictosidine + H2O  (cytosol)
   Genes: lbl:LBL_0235
Subsystem: Indole alkaloid biosynthesis

1. N-Acetyl-D-galactosaminyl-(N-acetylneuraminyl)-D-galactosyl-D- glucosylceramide N-acetylhexosaminohydrolase, EC 3.2.1.52
   GM2 + H2O ⇌ N-Acetyl-beta-D-galactosamine + GM3  (cytosol)
   Genes: huw:FPZ11_15510
Subsystem: Glycosphingolipid biosynthesis - ganglio series

1. Farnesyl Diphosphate:Isopentenyl Diphosphate Farnesyl Cistransferase, EC 2.5.1.-
   Isopentenyldiphosphate + Farnesyldiphosphate → trans,trans,cis-Geranylgeranyl diphosphate + PPi + H+  (cytosol)
Subsystem: rubber biosynthesis

1. choline transport via diffusion (extracellular to periplasm)
   Choline [extracellular] ⇌ Choline [cytosol]
Subsystem: type IV lipoteichoic acid biosynthesis (S. pneumoniae)

1. L-Aspartate-4-Semialdehyde Hydro-Lyase (Adding Pyruvate And Cyclizing), EC 4.2.1.52
   Pyruvate + L-Aspartate4-semialdehyde → Dihydrodipicolinate + 2 H2O + H+  (cytosol)
Subsystem: L-lysine biosynthesis I

1. RXN-9458.ce
   2 Fe2+ [extracellular] ⇌ 2 Fe2+ [cytosol]
Subsystem: iron reduction and absorption

1. nitrate transport in via nitrite antiport
   Nitrite [extracellular] + Nitrate [extracellular] ⇌ Nitrite [cytosol] + Nitrate [cytosol]
Subsystem: nitrate reduction I (denitrification)

1. Udp-N-Acetyl-D-Mannosamine:N-Acetyl-Beta-D-Glucosaminyldiphosphoundecaprenol Beta-1,4-N-Acetylmannosaminyltransferase, EC 2.4.1.187
   Undecaprenyl diphospho N-acetyl-glucosamine + UDP-N-acetyl-D-mannosamine ⇌ N-Acetyl-beta-D-mannosaminyl-1,4-N-acetyl-D- glucosaminyldiphosphoundecaprenol + UDP  (cytosol)
Subsystem: poly(ribitol phosphate) wall teichoic acid biosynthesis I (B. subtilis)

1. rxn41088_c
   9 NADPH + 8 H+ + Isobutyryl-CoA + 2 Malonyl-acyl-carrierprotein- ⇌ (E)-8-methyl-6-nonenoate + 5 H2O + 9 NADP + CoA + 2 ACP  (cytosol)
2. RXN-8926
   3 H2O + H+ + Isobutyryl-CoA + 2 Malonyl-acyl-carrierprotein- ⇌ 4 O2 + CoA + 2 ACP + (E)-8-methyl-6-nonenoate  (cytosol)
Subsystem: capsaicin biosynthesis